One subsystem of EMBL GEMs Sulfitobacter marinus DSM 23422, a genome-scale metabolic model of Sulfitobacter marinus DSM 23422: 7 reactions and 4 genes.
The model file names no subsystems; reactions are grouped by the subsystem or pathway that their identifiers have in BiGG, VMH, KEGG or MetaCyc, so a group may be only a fragment of its pathway.

1. Aldehyde dehydrogenase  propanal  NAD
   H2O + NAD+ + Propanal => 2 H+ + NADH + Propionate (n-C3:0)  (cytosol)
   Genes: WP_093916548.1

2. Aldehyde dehydrogenase  aminoacetaldehyde  NAD
   H2O + NAD+ + Aminoacetaldehyde => Glycine + H+ + NADH  (cytosol)
   Genes: WP_093916548.1

3. FORAMD, EC 3.5.1.49
   H2O + Formamide => Formate + Ammonium  (cytosol)
   Genes: WP_093916214.1

4. Galactarate dehydratase, EC 4.2.1.42
   D Galactarate => H2O + 5 Dehydro 4 deoxy D glucarate  (cytosol)
   Genes: WP_093915814.1

5. 5 dehydro 4 deoxyglucarate aldolase, EC 4.1.2.20
   5 Dehydro 4 deoxy D glucarate => Pyruvate + 2 Hydroxy 3 oxopropanoate  (cytosol)

6. 2 hydroxy 3 oxopropionate reductase  NAD, EC 1.1.1, 1.1.1.60
   (R)-Glycerate + NAD+ <=> H+ + NADH + 2 Hydroxy 3 oxopropanoate  (cytosol)
   Genes: WP_093915018.1

7. Inositol catabolic reactions  lumped
   ATP + 2-Inosose => ADP + Dihydroxyacetone phosphate + 2 H+ + Malonate semialdehyde  (cytosol)

Subsystem: Carbohydrates and related molecules